Ubiquitin mediated proteolysis - Brassica oleracea (wild cabbage)
KEGG pathway boe04120
Organism: Brassica oleracea (wild cabbage) (Eukaryotes > Plants > Eudicots > Mustard family)
The steps and any description are KEGG's general ones. This genome's genes are matched to them by orthology.
Class: Genetic Information Processing > Folding, sorting and degradation

Protein ubiquitination plays an important role in eukaryotic cellular processes. It mainly functions as a signal for 26S proteasome dependent protein degradation. The addition of ubiquitin to proteins being degraded is performed by a reaction cascade consisting of three enzymes, named E1 (ubiquitin activating enzyme), E2 (ubiquitin conjugating enzyme), and E3 (ubiquitin ligase). Each E3 has specificity to its substrate, or proteins to be targeted by ubiquitination. Many E3s are discovered in eukaryotes and they are classified into four types: HECT type, U-box type, single RING-finger type, and multi-subunit RING-finger type. Multi-subunit RING-finger E3s are exemplified by cullin-Rbx E3s and APC/C. They consist of a RING-finger-containing subunit (RBX1 or RBX2) that functions to bind E2s, a scaffold-like cullin molecule, adaptor proteins, and a target recognizing subunit that binds substrates.

Genes:
- 106295676: ubiquitin-40S ribosomal protein S27a-1 [K02977]
- 106296787: ubiquitin-40S ribosomal protein S27a-3 [K02977]
- 106302112: ubiquitin-40S ribosomal protein S27a-1 [K02977]
- 106307746: ubiquitin-40S ribosomal protein S27a-3 [K02977]
- 106310759: ubiquitin-40S ribosomal protein S27a-1-like [K02977]
- 106328995: ubiquitin-40S ribosomal protein S27a-3-like [K02977]
- 106337319: ubiquitin-40S ribosomal protein S27a-3 [K02977]
- 106296754: SKP1-like protein 1A [K03094]
- 106299124: SKP1-like protein 1A [K03094]
- 106299227: SKP1-like protein 11 [K03094]
- 106299507: SKP1-like protein 11 [K03094]
- 106300346: SKP1-like protein 1A [K03094]
- 106304816: SKP1-like protein 14 [K03094]
- 106304886: SKP1-like protein 3 [K03094]
- 106305191: SKP1-like protein 4 [K03094]
- 106305692: SKP1-like protein 3 [K03094]
- 106309198: SKP1-like protein 13 [K03094]
- 106309357: SKP1-like protein 11 [K03094]
- 106309915: SCF ubiquitin ligase complex protein SKP1a-like isoform X1 [K03094]
- 106310112: SKP1-like protein 13 [K03094]
- 106310760: SKP1-like protein 1B [K03094]
- 106310765: SKP1-like protein 13 [K03094]
- 106311378: SKP1-like protein 5 [K03094]
- 106311543: SKP1-like protein 13 [K03094]
- 106311544: SKP1-like protein 4 [K03094]
- 106317330: SKP1-like protein 11 [K03094]
- 106322218: SKP1-like protein 13 [K03094]
- 106322264: SKP1-like protein 3 [K03094]
- 106322674: SKP1-like protein 1A [K03094]
- 106327024: SKP1-like protein 18 [K03094]
- 106334758: SKP1-like protein 3 [K03094]
- 106340237: SKP1-like protein 1A [K03094]
- 106340414: SKP1-like protein 1A [K03094]
- 106318167: ubiquitin-activating enzyme E1 2 [K03178; EC 6.2.1.45]
- 106334837: ubiquitin-activating enzyme E1 1-like [K03178; EC 6.2.1.45]
- 106341891: ubiquitin-activating enzyme E1 1 [K03178; EC 6.2.1.45]
- 106342033: ubiquitin-activating enzyme E1 1-like [K03178; EC 6.2.1.45]
- 106318759: cullin-1 [K03347]
- 106327576: anaphase-promoting complex subunit 1-like [K03348]
- 106335441: anaphase-promoting complex subunit 1 [K03348]
- 106326930: anaphase-promoting complex subunit 2 [K03349]
- 106337397: anaphase-promoting complex subunit 2 isoform X1 [K03349]
- 106293011: cell division cycle protein 27 homolog A [K03350]
- 106301362: cell division cycle protein 27 homolog B [K03350]
- 106325714: anaphase-promoting complex subunit 4 [K03351]
- 106310774: LOW QUALITY PROTEIN: anaphase-promoting complex subunit 5-like [K03352]
- 106343487: anaphase-promoting complex subunit 5 [K03352]
- 106298284: anaphase-promoting complex subunit 6 [K03353]
- 106331244: anaphase-promoting complex subunit 6-like [K03353]
- 106342727: anaphase-promoting complex subunit 7 [K03354]
- 106306172: anaphase-promoting complex subunit 8 [K03355]
- 106311790: anaphase-promoting complex subunit 8-like [K03355]
- 106306717: anaphase-promoting complex subunit 10 [K03357]
- 106331984: anaphase-promoting complex subunit 10 [K03357]
- 106303773: anaphase-promoting complex subunit 11 [K03358]
- 106302147: cell division cycle 20.2, cofactor of APC complex-like [K03363]
- 106320731: cell division cycle 20.2, cofactor of APC complex-like [K03363]
- 106323445: cell division cycle 20.1, cofactor of APC complex [K03363]
- 106337640: cell division cycle 20.2, cofactor of APC complex-like [K03363]
- 106341730: cell division cycle 20.2, cofactor of APC complex-like [K03363]
- 106341731: cell division cycle 20.2, cofactor of APC complex-like [K03363]
- 106341732: cell division cycle 20.2, cofactor of APC complex-like [K03363]
- 106306511: protein FIZZY-RELATED 2-like [K03364]
- 106328150: protein FIZZY-RELATED 3 [K03364]
- 106331804: protein FIZZY-RELATED 1-like [K03364]
- 106316076: RING-box protein 1a-like [K03868; EC 2.3.2.32]
- 106325067: RING-box protein 1a-like [K03868; EC 2.3.2.32]
- 106332287: RING-box protein 1a [K03868; EC 2.3.2.32]
- 106296844: F-box protein SKP2B [K03875]
- 106296323: E3 ubiquitin-protein ligase SINAT3 [K04506; EC 2.3.2.27]
- 106296540: E3 ubiquitin-protein ligase SINAT2 [K04506; EC 2.3.2.27]
- 106296761: E3 ubiquitin-protein ligase SINA-like 10 [K04506; EC 2.3.2.27]
- 106296963: E3 ubiquitin-protein ligase SINA-like 2 isoform X1 [K04506; EC 2.3.2.27]
- 106297607: LOW QUALITY PROTEIN: E3 ubiquitin-protein ligase SINA-like 7 [K04506; EC 2.3.2.27]
- 106298881: LOW QUALITY PROTEIN: E3 ubiquitin-protein ligase SINA-like 2 [K04506; EC 2.3.2.27]
- 106299409: E3 ubiquitin-protein ligase SINA-like 5 [K04506; EC 2.3.2.27]
- 106299413: E3 ubiquitin-protein ligase SINA-like 5 [K04506; EC 2.3.2.27]
- 106304879: E3 ubiquitin-protein ligase SINAT4-like [K04506; EC 2.3.2.27]
- 106305208: E3 ubiquitin-protein ligase SINA-like 10 [K04506; EC 2.3.2.27]
- 106307853: E3 ubiquitin-protein ligase SINAT2 [K04506; EC 2.3.2.27]
- 106308151: E3 ubiquitin-protein ligase SINAT4 [K04506; EC 2.3.2.27]
- 106308465: E3 ubiquitin-protein ligase SINAT4-like [K04506; EC 2.3.2.27]
- 106311285: E3 ubiquitin-protein ligase SINA-like 7 [K04506; EC 2.3.2.27]
- 106320363: E3 ubiquitin-protein ligase SINAT2-like [K04506; EC 2.3.2.27]
- 106321122: E3 ubiquitin-protein ligase SINA-like 7 [K04506; EC 2.3.2.27]
- 106328187: putative E3 ubiquitin-protein ligase SINAT1 [K04506; EC 2.3.2.27]
- 106334208: E3 ubiquitin-protein ligase SINAT2 [K04506; EC 2.3.2.27]
- 106337451: putative E3 ubiquitin-protein ligase SINAT1 isoform X1 [K04506; EC 2.3.2.27]
- 106338952: E3 ubiquitin-protein ligase SINA-like 7 [K04506; EC 2.3.2.27]
- 106338954: putative E3 ubiquitin-protein ligase SINA-like 9 [K04506; EC 2.3.2.27]
- 106339410: E3 ubiquitin-protein ligase SINAT3-like [K04506; EC 2.3.2.27]
- 106339485: E3 ubiquitin-protein ligase SINA-like 7 [K04506; EC 2.3.2.27]
- 106340000: E3 ubiquitin-protein ligase SINA-like 7 [K04506; EC 2.3.2.27]
- 106341275: E3 ubiquitin-protein ligase SINA-like 7 [K04506; EC 2.3.2.27]
- 106307359: ubiquitin-conjugating enzyme E2 34-like [K04554; EC 2.3.2.23]
- 106308070: ubiquitin-conjugating enzyme E2 34-like [K04554; EC 2.3.2.23]
- 106343672: ubiquitin-conjugating enzyme E2 34 [K04554; EC 2.3.2.23]
- 106334796: ubiquitin-conjugating enzyme E2 27 [K04649; EC 2.3.2.23]
- 106299919: E3 SUMO-protein ligase pli1-like [K04706; EC 2.3.2.-]
- 106307777: uncharacterized protein LOC106307777 isoform X1 [K04706; EC 2.3.2.-]
- 106312191: uncharacterized protein LOC106312191 isoform X1 [K04706; EC 2.3.2.-]
- 106337665: E3 SUMO-protein ligase pli1 [K04706; EC 2.3.2.-]
- 106292606: ubiquitin-conjugating enzyme E2 19 [K06688; EC 2.3.2.23]
- 106300061: ubiquitin-conjugating enzyme E2 20 [K06688; EC 2.3.2.23]
- 106315060: ubiquitin-conjugating enzyme E2 19 [K06688; EC 2.3.2.23]
- 106331173: ubiquitin-conjugating enzyme E2 20-like [K06688; EC 2.3.2.23]
- 106343291: ubiquitin-conjugating enzyme E2 20-like [K06688; EC 2.3.2.23]
- 106293956: probable ubiquitin-conjugating enzyme E2 31 [K06689; EC 2.3.2.23]
- 106294042: probable ubiquitin-conjugating enzyme E2 31 [K06689; EC 2.3.2.23]
- 106294188: probable ubiquitin-conjugating enzyme E2 31 [K06689; EC 2.3.2.23]
- 106307050: ubiquitin-conjugating enzyme E2 29 [K06689; EC 2.3.2.23]
- 106307910: SUMO-conjugating enzyme UBC9 [K06689; EC 2.3.2.23]
- 106313147: ubiquitin-conjugating enzyme E2 28 [K06689; EC 2.3.2.23]
- 106313367: ubiquitin-conjugating enzyme E2 30-like [K06689; EC 2.3.2.23]
- 106315709: ubiquitin-conjugating enzyme E2 28-like [K06689; EC 2.3.2.23]
- 106319514: ubiquitin-conjugating enzyme E2 10 [K06689; EC 2.3.2.23]
- 106324303: ubiquitin-conjugating enzyme E2 11-like [K06689; EC 2.3.2.23]
- 106327425: ubiquitin-conjugating enzyme E2 10-like [K06689; EC 2.3.2.23]
- 106327860: ubiquitin-conjugating enzyme E2 30 isoform X1 [K06689; EC 2.3.2.23]
- 106328345: ubiquitin-conjugating enzyme E2 30-like [K06689; EC 2.3.2.23]
- 106328690: ubiquitin-conjugating enzyme E2 11 [K06689; EC 2.3.2.23]
- 106331881: ubiquitin-conjugating enzyme E2 29-like [K06689; EC 2.3.2.23]
- 106333958: ubiquitin-conjugating enzyme E2 10 [K06689; EC 2.3.2.23]
- 106343723: ubiquitin-conjugating enzyme E2 11 [K06689; EC 2.3.2.23]
- 106344477: SUMO-conjugating enzyme UBC9 [K06689; EC 2.3.2.23]
- 106344812: probable ubiquitin-conjugating enzyme E2 31 [K06689; EC 2.3.2.23]
- 106295089: polyubiquitin 11 [K08770]
- 106315597: polyubiquitin-like [K08770]
- 106317863: polyubiquitin 11 [K08770]
- 106318173: polyubiquitin 3 [K08770]
- 106333859: polyubiquitin 11 [K08770]
- 106334294: polyubiquitin isoform X1 [K08770]
- 106334546: polyubiquitin 11 [K08770]
- 106334969: polyubiquitin [K08770]
- 106292528: E3 ubiquitin-protein ligase CHIP isoform X1 [K09561; EC 2.3.2.27]
- 106322698: DNA damage-binding protein 2 [K10140]
- 106315762: WD repeat-containing protein RUP2 [K10143; EC 2.3.2.27]
- 106334170: WD repeat-containing protein RUP1 [K10143; EC 2.3.2.27]
- 106342740: E3 ubiquitin-protein ligase COP1 isoform X1 [K10143; EC 2.3.2.27]
- 106311851: RING finger and CHY zinc finger domain-containing protein 1 isoform X1 [K10144; EC 2.3.2.27]
- 106318280: RING finger and CHY zinc finger domain-containing protein 1 [K10144; EC 2.3.2.27]
- 106319837: RING finger and CHY zinc finger domain-containing protein 1-like isoform X1 [K10144; EC 2.3.2.27]
- 106320414: uncharacterized protein LOC106320414 isoform X1 [K10144; EC 2.3.2.27]
- 106327047: RING finger and CHY zinc finger domain-containing protein 1 [K10144; EC 2.3.2.27]
- 106328933: RING finger and CHY zinc finger domain-containing protein 1-like [K10144; EC 2.3.2.27]
- 106329095: RING finger and CHY zinc finger domain-containing protein 1 [K10144; EC 2.3.2.27]
- 106295200: DNA excision repair protein ERCC-8 [K10570]
- 106328172: de-etiolated-1 [K10571]
- 106292488: ubiquitin-conjugating enzyme E2 1-like [K10573; EC 2.3.2.23]
- 106293585: ubiquitin-conjugating enzyme E2 2-like [K10573; EC 2.3.2.23]
- 106295393: ubiquitin-conjugating enzyme E2 2-like [K10573; EC 2.3.2.23]
- 106298276: ubiquitin-conjugating enzyme E2 2-like [K10573; EC 2.3.2.23]
- 106312027: ubiquitin-conjugating enzyme E2 1 [K10573; EC 2.3.2.23]
- 106312275: ubiquitin-conjugating enzyme E2 1 isoform X1 [K10573; EC 2.3.2.23]
- 106316090: ubiquitin-conjugating enzyme E2 2-like [K10573; EC 2.3.2.23]
- 106324683: ubiquitin-conjugating enzyme E2 2 [K10573; EC 2.3.2.23]
- 106325232: ubiquitin-conjugating enzyme E2 3 [K10573; EC 2.3.2.23]
- 106332515: ubiquitin-conjugating enzyme E2 2-like [K10573; EC 2.3.2.23]
- 106343925: ubiquitin-conjugating enzyme E2 1 [K10573; EC 2.3.2.23]
- 106298666: ubiquitin-conjugating enzyme E2 14 [K10575; EC 2.3.2.23]
- 106309715: ubiquitin-conjugating enzyme E2 14-like [K10575; EC 2.3.2.23]
- 106313793: ubiquitin-conjugating enzyme E2 7-like [K10575; EC 2.3.2.23]
- 106324783: ubiquitin-conjugating enzyme E2 7 [K10575; EC 2.3.2.23]
- 106339374: ubiquitin-conjugating enzyme E2 14 [K10575; EC 2.3.2.23]
- 106313448: ubiquitin-conjugating enzyme E2 6-like [K10576; EC 2.3.2.23]
- 106332164: ubiquitin-conjugating enzyme E2 6-like [K10576; EC 2.3.2.23]
- 106341268: ubiquitin-conjugating enzyme E2 6 [K10576; EC 2.3.2.23]
- 106342278: ubiquitin-conjugating enzyme E2 4 [K10576; EC 2.3.2.23]
- 106340027: SUMO-conjugating enzyme SCE1-like [K10577]
- 106322570: ubiquitin-conjugating enzyme E2 32 [K10578; EC 2.3.2.23]
- 106323068: ubiquitin-conjugating enzyme E2 32-like [K10578; EC 2.3.2.23]
- 106303762: NEDD8-conjugating enzyme Ubc12-like [K10579; EC 2.3.2.34]
- 106304325: NEDD8-conjugating enzyme Ubc12 [K10579; EC 2.3.2.34]
- 106315908: NEDD8-conjugating enzyme Ubc12 [K10579; EC 2.3.2.34]
- 106335196: NEDD8-conjugating enzyme Ubc12 [K10579; EC 2.3.2.34]
- 106294526: ubiquitin-conjugating enzyme E2 36-like [K10580; EC 2.3.2.23]
- 106296277: ubiquitin-conjugating enzyme E2 35-like [K10580; EC 2.3.2.23]
- 106300495: ubiquitin-conjugating enzyme E2 36-like isoform X1 [K10580; EC 2.3.2.23]
- 106312237: ubiquitin-conjugating enzyme E2 36 [K10580; EC 2.3.2.23]
- 106312337: ubiquitin-conjugating enzyme E2 36-like [K10580; EC 2.3.2.23]
- 106327600: ubiquitin-conjugating enzyme E2 36-like [K10580; EC 2.3.2.23]
- 106295540: probable ubiquitin-conjugating enzyme E2 25 [K10581; EC 2.3.2.24]
- 106296706: putative ubiquitin-conjugating enzyme E2 38 [K10581; EC 2.3.2.24]
- 106298567: putative ubiquitin-conjugating enzyme E2 38 [K10581; EC 2.3.2.24]
- 106304622: putative ubiquitin-conjugating enzyme E2 38 [K10581; EC 2.3.2.24]
- 106306280: probable ubiquitin-conjugating enzyme E2 23 [K10581; EC 2.3.2.24]
- 106316808: probable ubiquitin-conjugating enzyme E2 25 [K10581; EC 2.3.2.24]
- 106328062: putative ubiquitin-conjugating enzyme E2 38 [K10581; EC 2.3.2.24]
- 106335259: probable ubiquitin-conjugating enzyme E2 23 [K10581; EC 2.3.2.24]
- 106341814: probable ubiquitin-conjugating enzyme E2 24 [K10581; EC 2.3.2.24]
- 106315340: ubiquitin-conjugating enzyme E2 22-like [K10583; EC 2.3.2.23]
- 106315341: ubiquitin-conjugating enzyme E2 22-like [K10583; EC 2.3.2.23]
- 106315591: ubiquitin-conjugating enzyme E2 22-like [K10583; EC 2.3.2.23]
- 106331389: ubiquitin-conjugating enzyme E2 22 [K10583; EC 2.3.2.23]
- 106342229: E3 ubiquitin-protein ligase UPL7 [K10588; EC 2.3.2.26]
- 106295483: E3 ubiquitin-protein ligase UPL6 [K10589; EC 2.3.2.26]
- 106316098: E3 ubiquitin-protein ligase UPL6 [K10589; EC 2.3.2.26]
- 106327010: E3 ubiquitin-protein ligase UPL4 isoform X1 [K10590; EC 2.3.2.26]
- 106334366: E3 ubiquitin-protein ligase UPL3 [K10590; EC 2.3.2.26]
- 106334874: E3 ubiquitin-protein ligase UPL4-like isoform X1 [K10590; EC 2.3.2.26]
- 106316847: E3 ubiquitin-protein ligase HUWE1 [K10592; EC 2.3.2.26]
- 106318527: probable ubiquitin conjugation factor E4 [K10597; EC 2.3.2.27]
- 106327226: probable ubiquitin conjugation factor E4 [K10597; EC 2.3.2.27]
- 106334935: peptidyl-prolyl cis-trans isomerase CYP65 [K10598; EC 5.2.1.8]
- 106336651: pre-mRNA-processing factor 19 homolog 2-like [K10599; EC 2.3.2.27]
- 106336732: pre-mRNA-processing factor 19 homolog 2 [K10599; EC 2.3.2.27]
- 106343439: pre-mRNA-processing factor 19 homolog 1 [K10599; EC 2.3.2.27]
- 106319700: ERAD-associated E3 ubiquitin-protein ligase HRD1B isoform X1 [K10601; EC 2.3.2.27]
- 106330997: ERAD-associated E3 ubiquitin-protein ligase HRD1A [K10601; EC 2.3.2.27]
- 106332106: E3 ubiquitin-protein ligase FANCL [K10606; EC 2.3.2.27]
- 106306826: cullin-4 [K10609]
- 106318912: cullin-4 [K10609]
- 106327743: cullin-4-like [K10609]
- 106336355: DNA damage-binding protein 1b [K10610]
- 106325250: ubiquitin-like 1-activating enzyme E1 A [K10684; EC 6.2.1.45]
- 106307197: SUMO-activating enzyme subunit 2 [K10685; EC 6.2.1.45]
- 106296583: probable ubiquitin-conjugating enzyme E2 17 [K10688; EC 2.3.2.23, 2.3.2.25]
- 106298499: ubiquitin-conjugating enzyme 15 [K10688; EC 2.3.2.23, 2.3.2.25]
- 106300566: probable ubiquitin-conjugating enzyme E2 16 [K10688; EC 2.3.2.23, 2.3.2.25]
- 106301778: probable ubiquitin-conjugating enzyme E2 17 isoform X1 [K10688; EC 2.3.2.23, 2.3.2.25]
- 106316257: probable ubiquitin-conjugating enzyme E2 18 isoform X1 [K10688; EC 2.3.2.23, 2.3.2.25]
- 106344066: ubiquitin-conjugating enzyme 15 [K10688; EC 2.3.2.23, 2.3.2.25]
- 106300930: uncharacterized protein LOC106300930 [K12456]
- 106292767: constitutive photomorphogenesis protein 10 [K20217; EC 2.3.2.23]
